RNA biosynthesis > RNA polymerase II-dependent transcription > transcription elongation > ELONGATOR transcription elongation complex > component ELP6
Punica granatum, MapMan bin assignment (PLAZA 5.0)

Identifier: 15.3.5.2.6
Parent bin: RNA biosynthesis > RNA polymerase II-dependent transcription > transcription elongation > ELONGATOR transcription elongation complex

Genes assigned to this bin (1):
- PGR142G2170
